Organism: Amphritea atlantica. Proteins placed by automatic annotation (unreviewed entries).

Sub-pathway: (S)-dihydroorotate from bicarbonate
Step 1 of 3: carbamoyl-phosphate synthase (glutamine-hydrolyzing) (EC 6.3.5.5); glutaminase (EC 3.5.1.2). Genes: carA (SAMN03080615_03888, A0A1H9LDI1)
  hydrogencarbonate + L-glutamine + 2 ATP + H2O = carbamoyl phosphate + L-glutamate + 2 ADP + phosphate + 2 H(+) [RHEA:18633]
  L-glutamine + H2O = L-glutamate + NH4(+) [RHEA:15889]
Step 1 of 3: carbamoyl-phosphate synthase (glutamine-hydrolyzing) (EC 6.3.5.5); carbamoyl-phosphate synthase (ammonia) (EC 6.3.4.16). Genes: carB (SAMN03080615_03889, A0A1H9LEF0)
  hydrogencarbonate + L-glutamine + 2 ATP + H2O = carbamoyl phosphate + L-glutamate + 2 ADP + phosphate + 2 H(+) [RHEA:18633]
  hydrogencarbonate + NH4(+) + 2 ATP = carbamoyl phosphate + 2 ADP + phosphate + 2 H(+) [RHEA:18029]
Step 2 of 3: aspartate carbamoyltransferase (EC 2.1.3.2). Genes: pyrB (SAMN03080615_03268, A0A1H9K048)
  carbamoyl phosphate + L-aspartate = N-carbamoyl-L-aspartate + phosphate + H(+) [RHEA:20013]
Step 3 of 3: dihydroorotase (EC 3.5.2.3). Genes: pyrC (SAMN03080615_03482, A0A1H9KH06)
  (S)-dihydroorotate + H2O = N-carbamoyl-L-aspartate + H(+) [RHEA:24296]

Sub-pathway: orotate from (S)-dihydroorotate (quinone route)
Step 1 of 1: dihydroorotate dehydrogenase (quinone) (EC 1.3.5.2). Genes: pyrD (SAMN03080615_02263, A0A1H9HWK2)
  (S)-dihydroorotate + a quinone = orotate + a quinol [RHEA:30187]

Sub-pathway: UMP from orotate
Step 1 of 2: orotate phosphoribosyltransferase (EC 2.4.2.10). Genes: pyrE (SAMN03080615_04254, A0A1H9M4W9)
  orotidine 5'-phosphate + diphosphate = orotate + 5-phospho-alpha-D-ribose 1-diphosphate [RHEA:10380]
Step 2 of 2: orotidine-5'-phosphate decarboxylase (EC 4.1.1.23). Genes: pyrF (SAMN03080615_02936, A0A1H9JDH9)
  orotidine 5'-phosphate + H(+) = UMP + CO2 [RHEA:11596]

Pathway: UMP biosynthesis via de novo pathway (pyrimidine metabolism) in Amphritea atlantica.
